One subsystem of EMBL GEMs Celeribacter halophilus CGMCC 1 8891, a genome-scale metabolic model of Celeribacter halophilus CGMCC 1 8891: 25 reactions and 7 genes.
The model file names no subsystems; reactions are grouped by the subsystem or pathway that their identifiers have in BiGG, VMH, KEGG or MetaCyc, so a group may be only a fragment of its pathway.

1. 3-methylbutanoic acid transport via diffusion (extracellular to periplasm)
   3-Methylbutanoic acid [extracellular space] <=> 3-Methylbutanoic acid [periplasm]
   Genes: LX82_RS07900 or LX82_RS09125

2. 4-hydroxybenzaldehyde transport via diffusion (extracellular to periplasm)
   4-Hydroxybenzaldehyde [extracellular space] <=> 4-Hydroxybenzaldehyde [periplasm]
   Genes: LX82_RS07900 or LX82_RS09125

3. Arsenate transporter (extracellular to periplasm)
   Arsenate [extracellular space] <=> Arsenate [periplasm]
   Genes: LX82_RS07900 or LX82_RS09125

4. Benzaldehyde transport via diffusion (Extra-organism to periplasm)
   Benzaldehyde [periplasm] <=> Benzaldehyde [extracellular space]
   Genes: LX82_RS07900 or LX82_RS09125

5. Benzoate transport via diffusion (extracellular to periplasm)
   Benzoate [extracellular space] <=> Benzoate [periplasm]
   Genes: LX82_RS07900 or LX82_RS09125

6. Catechol transport via diffusion  extracellular to periplasm
   Catechol [extracellular space] <=> Catechol [periplasm]

7. CHOLS LPAREN ex RPAREN
   Choline sulfate [extracellular space] <=> Choline sulfate [periplasm]

8. Fatty acid (dodecanoate) transport via facilitated irreversible diffusion (extracellular to periplasm)
   Dodecanoate (n-C12:0) [extracellular space] => Dodecanoate (n-C12:0) [periplasm]
   Genes: LX82_RS17430

9. Fe-enterobactin transport via ton system (extracellular)
   Fe-enterobactin [extracellular space] + H+ [periplasm] => H+ [cytosol] + Fe-enterobactin [periplasm]

10. Guanine transport via diffusion (extracellular to periplasm)
   Guanine [extracellular space] <=> Guanine [periplasm]
   Genes: LX82_RS07900 or LX82_RS09125

11. Hexadecanoate transport via facilitated irreversible diffusion (extracellular to periplasm)
   Hexadecanoate (n-C16:0) [extracellular space] => Hexadecanoate (n-C16:0) [periplasm]
   Genes: LX82_RS17430

12. Hexadecenoate transport via facilitated irreversible diffusion (extracellular to periplasm)
   Hexadecenoate (n-C16:1) [extracellular space] => Hexadecenoate (n-C16:1) [periplasm]
   Genes: LX82_RS17430

13. 4-hydroxyphenylacetate transport via diffusion (extracellular to periplasm)
   4-Hydroxyphenylacetate [extracellular space] <=> 4-Hydroxyphenylacetate [periplasm]
   Genes: LX82_RS05715

14. KDO(2)-lipid IV A transport via vector (periplasm to extracellular)
   KDO(2)-lipid IV(A) [periplasm] => KDO(2)-lipid IV(A) [extracellular space]

15. Octadecanoate transport via facilitated irreversible diffusion (extracellular to periplasm)
   Octadecanoate (n-C18:0) [extracellular space] => Octadecanoate (n-C18:0) [periplasm]
   Genes: LX82_RS17430

16. Octadecenoate (n-C18:1) transport via facilitated irreversible diffusion (extracellular to periplasm)
   Octadecenoate (n-C18:1) [extracellular space] => Octadecenoate (n-C18:1) [periplasm]
   Genes: LX82_RS17430

17. Oxalate:Formate antiporter (extracellular to periplasm)
   Oxalate [extracellular space] <=> Oxalate [periplasm]
   Genes: LX82_RS07900 or LX82_RS09125

18. Salmochelin S4 Fe III transport via ton system extracellular
   H+ [periplasm] + Salmochelin-S4-Fe-III [extracellular space] => H+ [cytosol] + Salmochelin-S4-Fe-III [periplasm]

19. Toluene  outer membrane porin transport
   Toluene [extracellular space] <=> Toluene [periplasm]
   Genes: LX82_RS07900 or LX82_RS09125

20. Tetradecanoate transport via facilitated irreversible diffusion (extracellular to periplasm)
   Tetradecanoate (n-C14:0) [extracellular space] => Tetradecanoate (n-C14:0) [periplasm]
   Genes: LX82_RS17430

21. Tetradecenoate transport via facilitated irreversible diffusion (extracellular to periplasm)
   Tetradecenoate (n-C14:1) [extracellular space] => Tetradecenoate (n-C14:1) [periplasm]
   Genes: LX82_RS17430

22. Novobiocin transport via diffusion (extracellular to periplasm)
   Novobiocin [extracellular space] <=> Novobiocin [periplasm]
   Genes: none (spontaneous)

23. Novobiocin transport via TolC system
   H+ [periplasm] + Novobiocin [periplasm] => H+ [cytosol] + Novobiocin [extracellular space]
   Genes: LX82_RS02895 and LX82_RS02900 and WP_082715370.1

24. Rifampin transport via diffusion (extracellular to periplasm)
   Rifampin [extracellular space] <=> Rifampin [periplasm]
   Genes: none (spontaneous)

25. Rifampin transport via TolC system
   H+ [periplasm] + Rifampin [periplasm] => H+ [cytosol] + Rifampin [extracellular space]
   Genes: LX82_RS02895 and LX82_RS02900 and WP_082715370.1

Subsystem: Transport, Outer Membrane